# Medtr1g100970 targets

Organism: Medicago truncatula
Source: PlantRegMap
Method: promoter scan with the factor's binding motif, no further support

Genes with the motif in their promoter (793):
Medtr0004s0350, Medtr0009s0290, Medtr0012s0280, Medtr0014s0390, Medtr0019s0170, Medtr0019s0180, Medtr0019s0340, Medtr0023s0240, Medtr0030s0340, Medtr0036s0150, Medtr0038s0030, Medtr0042s0120, Medtr0045s0160, Medtr0068s0070, Medtr0077s0040, Medtr0094s0130, Medtr0115s0020, Medtr0115s0030, Medtr0117s0110, Medtr0138s0010, Medtr0159s0070, Medtr0182s0020, Medtr0200s0020, Medtr0204s0020, Medtr0210s0040,
Medtr0220s0080, Medtr0232s0030, Medtr0288s0010, Medtr0306s0020, Medtr0337s0030, Medtr0337s0090, Medtr0339s0010, Medtr0353s0010, Medtr0353s0020, Medtr0368s0010, Medtr0372s0030, Medtr0381s0030, Medtr0389s0020, Medtr0402s0020, Medtr0404s0010, Medtr0416s0030, Medtr0418s0050, Medtr0439s0030, Medtr0551s0020, Medtr0591s0010, Medtr0650s0010, Medtr0769s0020, Medtr0792s0030, Medtr0795s0020, Medtr0848s0010,
Medtr0934s0020, Medtr1077s0020, Medtr1229s0010, Medtr1273s0010, Medtr1325s0020, Medtr1740s0010, Medtr1928s0010, Medtr1g007630, Medtr1g008640, Medtr1g009640, Medtr1g011740, Medtr1g011750, Medtr1g012050, Medtr1g012590, Medtr1g015285, Medtr1g015740, Medtr1g016100, Medtr1g016990, Medtr1g018600, Medtr1g018760, Medtr1g019610, Medtr1g019640, Medtr1g021310, Medtr1g021527, Medtr1g021835,
Medtr1g023420, Medtr1g025650, Medtr1g029510, Medtr1g031320, Medtr1g031385, Medtr1g032940, Medtr1g034785, Medtr1g035490, Medtr1g036160, Medtr1g036660, Medtr1g038510, Medtr1g038520, Medtr1g042300, Medtr1g042735, Medtr1g043770, Medtr1g044145, Medtr1g044480, Medtr1g045415, Medtr1g048660, Medtr1g048770, Medtr1g050405, Medtr1g050915, Medtr1g051065, Medtr1g051115, Medtr1g053435,
Medtr1g053590, Medtr1g054300, Medtr1g056390, Medtr1g056880, Medtr1g060130, Medtr1g060150, Medtr1g069250, Medtr1g069470, Medtr1g069615, Medtr1g070390, Medtr1g071185, Medtr1g071190, Medtr1g071213, Medtr1g071620, Medtr1g074400, Medtr1g075370, Medtr1g076500, Medtr1g079180, Medtr1g079850, Medtr1g080040, Medtr1g083480, Medtr1g084570, Medtr1g086590, Medtr1g087420, Medtr1g087710,
Medtr1g089300, Medtr1g089877, Medtr1g090150, Medtr1g090810, Medtr1g090970, Medtr1g090980, Medtr1g092885, Medtr1g096140, Medtr1g100190, Medtr1g100950, Medtr1g100980, Medtr1g103540, Medtr1g105090, Medtr1g105440, Medtr1g105520, Medtr1g107440, Medtr1g108685, Medtr1g108765, Medtr1g110490, Medtr1g112210, Medtr1g114490, Medtr1g115330, Medtr1g115560, Medtr1g116900, Medtr2g007460,
Medtr2g007490, Medtr2g007540, Medtr2g008220, Medtr2g009900, Medtr2g010420, Medtr2g018345, Medtr2g020270, Medtr2g020530, Medtr2g023220, Medtr2g025610, Medtr2g025650, Medtr2g025977, Medtr2g027710, Medtr2g029460, Medtr2g032550, Medtr2g033243, Medtr2g036600, Medtr2g037235, Medtr2g038480, Medtr2g038605, Medtr2g039960, Medtr2g043390, Medtr2g043690, Medtr2g043860, Medtr2g044660,
Medtr2g045470, Medtr2g046930, Medtr2g046940, Medtr2g047962, Medtr2g048475, Medtr2g048480, Medtr2g049175, Medtr2g049440, Medtr2g054195, Medtr2g054560, Medtr2g055040, Medtr2g064035, Medtr2g066870, Medtr2g068910, Medtr2g069463, Medtr2g069950, Medtr2g070410, Medtr2g073310, Medtr2g074990, Medtr2g075630, Medtr2g076093, Medtr2g076320, Medtr2g078540, Medtr2g081100, Medtr2g081655,
Medtr2g082060, Medtr2g083230, Medtr2g083300, Medtr2g083780, Medtr2g084180, Medtr2g084200, Medtr2g084725, Medtr2g084735, Medtr2g086040, Medtr2g087870, Medtr2g088655, Medtr2g090330, Medtr2g090365, Medtr2g091080, Medtr2g091190, Medtr2g094170, Medtr2g097420, Medtr2g097540, Medtr2g099125, Medtr2g100550, Medtr2g101310, Medtr2g101987, Medtr2g102420, Medtr2g104010, Medtr2g104050,
Medtr2g104260, Medtr2g104490, Medtr2g105460, Medtr2g105760, Medtr2g436930, Medtr2g437480, Medtr2g449900, Medtr2g450680, Medtr2g450690, Medtr2g460950, Medtr2g461230, Medtr2g461620, Medtr2g461950, Medtr3g005075, Medtr3g005107, Medtr3g005220, Medtr3g005710, Medtr3g006850, Medtr3g007380, Medtr3g008190, Medtr3g012270, Medtr3g013550, Medtr3g013610, Medtr3g013950, Medtr3g014450,
Medtr3g015995, Medtr3g017553, Medtr3g018710, Medtr3g018885, Medtr3g021005, Medtr3g021010, Medtr3g023315, Medtr3g023690, Medtr3g027290, Medtr3g028080, Medtr3g030355, Medtr3g034870, Medtr3g035330, Medtr3g040140, Medtr3g040760, Medtr3g041640, Medtr3g047635, Medtr3g048420, Medtr3g049795, Medtr3g050030, Medtr3g050960, Medtr3g052140, Medtr3g052800, Medtr3g053440, Medtr3g055155,
Medtr3g055220, Medtr3g057800, Medtr3g058020, Medtr3g060310, Medtr3g060650, Medtr3g060990, Medtr3g062298, Medtr3g062900, Medtr3g063120, Medtr3g063230, Medtr3g063240, Medtr3g065940, Medtr3g067370, Medtr3g067515, Medtr3g067680, Medtr3g069337, Medtr3g069730, Medtr3g069870, Medtr3g069890, Medtr3g071690, Medtr3g072630, Medtr3g073200, Medtr3g073900, Medtr3g074290, Medtr3g076540,
Medtr3g076850, Medtr3g077300, Medtr3g077897, Medtr3g078613, Medtr3g083270, Medtr3g083460, Medtr3g084150, Medtr3g084200, Medtr3g084220, Medtr3g086380, Medtr3g086490, Medtr3g087960, Medtr3g088100, Medtr3g088670, Medtr3g089010, Medtr3g089125, Medtr3g090020, Medtr3g090100, Medtr3g090210, Medtr3g091720, Medtr3g091940, Medtr3g091950, Medtr3g094280, Medtr3g095050, Medtr3g100270,
Medtr3g102770, Medtr3g103610, Medtr3g104660, Medtr3g104670, Medtr3g104930, Medtr3g105775, Medtr3g107940, Medtr3g109250, Medtr3g109730, Medtr3g111095, Medtr3g111350, Medtr3g117000, Medtr3g117430, Medtr3g434880, Medtr3g435020, Medtr3g436500, Medtr3g437580, Medtr3g449740, Medtr3g450150, Medtr3g451890, Medtr3g452120, Medtr3g453130, Medtr3g456010, Medtr3g456070, Medtr3g462650,
Medtr3g463120, Medtr3g463480, Medtr3g464750, Medtr3g464910, Medtr3g467190, Medtr4g007520, Medtr4g010820, Medtr4g010940, Medtr4g016455, Medtr4g022340, Medtr4g023900, Medtr4g031470, Medtr4g031710, Medtr4g031825, Medtr4g033005, Medtr4g035220, Medtr4g036935, Medtr4g037380, Medtr4g040330, Medtr4g043995, Medtr4g044447, Medtr4g044663, Medtr4g045720, Medtr4g045863, Medtr4g051103,
Medtr4g051675, Medtr4g052080, Medtr4g054405, Medtr4g054440, Medtr4g055460, Medtr4g056220, Medtr4g057257, Medtr4g059890, Medtr4g059900, Medtr4g060370, Medtr4g060720, Medtr4g060795, Medtr4g061827, Medtr4g061920, Medtr4g063510, Medtr4g064360, Medtr4g065410, Medtr4g065455, Medtr4g068870, Medtr4g069250, Medtr4g069360, Medtr4g070000, Medtr4g070090, Medtr4g070470, Medtr4g073450,
Medtr4g073480, Medtr4g075230, Medtr4g075570, Medtr4g076370, Medtr4g076560, Medtr4g077630, Medtr4g079580, Medtr4g080105, Medtr4g080245, Medtr4g082883, Medtr4g083040, Medtr4g083070, Medtr4g083500, Medtr4g083630, Medtr4g084570, Medtr4g086690, Medtr4g087520, Medtr4g088710, Medtr4g094140, Medtr4g094240, Medtr4g094362, Medtr4g094648, Medtr4g097130, Medtr4g097260, Medtr4g100500,
Medtr4g100975, Medtr4g102105, Medtr4g103800, Medtr4g104890, Medtr4g104940, Medtr4g104990, Medtr4g107630, Medtr4g108700, Medtr4g108720, Medtr4g115620, Medtr4g116420, Medtr4g118360, Medtr4g122000, Medtr4g123910, Medtr4g125740, Medtr4g131210, Medtr4g131250, Medtr4g133385, Medtr4g133570, Medtr5g005270, Medtr5g005640, Medtr5g005645, Medtr5g006620, Medtr5g006815, Medtr5g006975,
Medtr5g009280, Medtr5g009520, Medtr5g010540, Medtr5g010620, Medtr5g010800, Medtr5g011880, Medtr5g013530, Medtr5g013610, Medtr5g015390, Medtr5g017710, Medtr5g022000, Medtr5g023910, Medtr5g024770, Medtr5g025420, Medtr5g027263, Medtr5g027390, Medtr5g029100, Medtr5g029155, Medtr5g031010, Medtr5g032150, Medtr5g033470, Medtr5g034680, Medtr5g035010, Medtr5g035030, Medtr5g035900,
Medtr5g037780, Medtr5g038595, Medtr5g038775, Medtr5g041960, Medtr5g045720, Medtr5g046930, Medtr5g047120, Medtr5g047670, Medtr5g049520, Medtr5g049680, Medtr5g053355, Medtr5g053570, Medtr5g053700, Medtr5g055825, Medtr5g057185, Medtr5g057640, Medtr5g059930, Medtr5g060990, Medtr5g062945, Medtr5g063480, Medtr5g064380, Medtr5g065910, Medtr5g066640, Medtr5g068670, Medtr5g068980,
Medtr5g069570, Medtr5g070595, Medtr5g073780, Medtr5g075100, Medtr5g075920, Medtr5g078860, Medtr5g080400, Medtr5g080590, Medtr5g082130, Medtr5g082570, Medtr5g083375, Medtr5g084100, Medtr5g084475, Medtr5g084490, Medtr5g084840, Medtr5g086960, Medtr5g087165, Medtr5g087370, Medtr5g087550, Medtr5g087880, Medtr5g090630, Medtr5g092540, Medtr5g092880, Medtr5g095290, Medtr5g095460,
Medtr5g095755, Medtr5g097060, Medtr5g097970, Medtr5g099030, Medtr5g423950, Medtr5g430490, Medtr5g459320, Medtr5g459510, Medtr6g004090, Medtr6g004360, Medtr6g004590, Medtr6g006275, Medtr6g006300, Medtr6g006355, Medtr6g006710, Medtr6g006830, Medtr6g007653, Medtr6g007737, Medtr6g007980, Medtr6g009360, Medtr6g012170, Medtr6g013220, Medtr6g016245, Medtr6g017000, Medtr6g025730,
Medtr6g027970, Medtr6g028090, Medtr6g033270, Medtr6g033935, Medtr6g037050, Medtr6g037440, Medtr6g038350, Medtr6g038370, Medtr6g043240, Medtr6g043650, Medtr6g044320, Medtr6g045263, Medtr6g049110, Medtr6g052450, Medtr6g052740, Medtr6g055095, Medtr6g057580, Medtr6g059610, Medtr6g060170, Medtr6g061020, Medtr6g061730, Medtr6g065530, Medtr6g069105, Medtr6g071675, Medtr6g079080,
Medtr6g079460, Medtr6g082330, Medtr6g083260, Medtr6g086100, Medtr6g086380, Medtr6g087850, Medtr6g087860, Medtr6g088020, Medtr6g452420, Medtr6g452910, Medtr6g462060, Medtr6g463200, Medtr6g465720, Medtr6g471180, Medtr6g471820, Medtr6g471980, Medtr6g472360, Medtr6g477760, Medtr6g478690, Medtr7g005380, Medtr7g005400, Medtr7g005990, Medtr7g007940, Medtr7g007970, Medtr7g008985,
Medtr7g009520, Medtr7g009970, Medtr7g010390, Medtr7g010790, Medtr7g011560, Medtr7g013240, Medtr7g013300, Medtr7g013320, Medtr7g014210, Medtr7g016358, Medtr7g016385, Medtr7g019190, Medtr7g024530, Medtr7g025380, Medtr7g026140, Medtr7g026190, Medtr7g027050, Medtr7g028462, Medtr7g028570, Medtr7g029075, Medtr7g029085, Medtr7g029535, Medtr7g031550, Medtr7g031765, Medtr7g034405,
Medtr7g034795, Medtr7g035360, Medtr7g035455, Medtr7g037410, Medtr7g037580, Medtr7g037735, Medtr7g039300, Medtr7g045450, Medtr7g045502, Medtr7g045955, Medtr7g046430, Medtr7g047020, Medtr7g050935, Medtr7g053230, Medtr7g056100, Medtr7g056630, Medtr7g056737, Medtr7g059475, Medtr7g063400, Medtr7g063540, Medtr7g063560, Medtr7g063570, Medtr7g065795, Medtr7g066620, Medtr7g067090,
Medtr7g068140, Medtr7g071570, Medtr7g072500, Medtr7g072680, Medtr7g076290, Medtr7g076885, Medtr7g077323, Medtr7g078040, Medtr7g078380, Medtr7g078710, Medtr7g080340, Medtr7g080935, Medtr7g081105, Medtr7g081725, Medtr7g082480, Medtr7g084740, Medtr7g087590, Medtr7g087790, Medtr7g089335, Medtr7g090030, Medtr7g090880, Medtr7g090890, Medtr7g091470, Medtr7g091550, Medtr7g092140,
Medtr7g092250, Medtr7g093015, Medtr7g094190, Medtr7g094760, Medtr7g097180, Medtr7g098180, Medtr7g098190, Medtr7g098390, Medtr7g100760, Medtr7g100820, Medtr7g100890, Medtr7g101260, Medtr7g107400, Medtr7g108715, Medtr7g108845, Medtr7g108855, Medtr7g109200, Medtr7g113408, Medtr7g116190, Medtr7g116710, Medtr7g117190, Medtr7g117200, Medtr7g117490, Medtr7g117910, Medtr7g446300,
Medtr7g450800, Medtr7g451000, Medtr8g005325, Medtr8g006510, Medtr8g007515, Medtr8g009067, Medtr8g010230, Medtr8g010520, Medtr8g011530, Medtr8g012290, Medtr8g012410, Medtr8g015750, Medtr8g018470, Medtr8g018890, Medtr8g028480, Medtr8g028620, Medtr8g030690, Medtr8g031410, Medtr8g032540, Medtr8g032690, Medtr8g036940, Medtr8g038795, Medtr8g039100, Medtr8g040985, Medtr8g041950,
Medtr8g042820, Medtr8g042930, Medtr8g044920, Medtr8g045250, Medtr8g045280, Medtr8g047050, Medtr8g058533, Medtr8g059210, Medtr8g059495, Medtr8g060550, Medtr8g061110, Medtr8g062360, Medtr8g062670, Medtr8g063820, Medtr8g064120, Medtr8g066630, Medtr8g068120, Medtr8g068760, Medtr8g069640, Medtr8g070920, Medtr8g073295, Medtr8g074030, Medtr8g074360, Medtr8g075980, Medtr8g076220,
Medtr8g077640, Medtr8g077840, Medtr8g079590, Medtr8g079970, Medtr8g080160, Medtr8g080470, Medtr8g085550, Medtr8g085650, Medtr8g086305, Medtr8g086605, Medtr8g087763, Medtr8g088120, Medtr8g088480, Medtr8g088740, Medtr8g089110, Medtr8g090145, Medtr8g091480, Medtr8g091730, Medtr8g093630, Medtr8g094680, Medtr8g094850, Medtr8g094970, Medtr8g095470, Medtr8g095500, Medtr8g095650,
Medtr8g098640, Medtr8g099030, Medtr8g101550, Medtr8g102010, Medtr8g104300, Medtr8g105170, Medtr8g106710, Medtr8g442260, Medtr8g442720, Medtr8g445710, Medtr8g461120, Medtr8g461400, Medtr8g461690, Medtr8g464390, Medtr8g464820, Medtr8g465210, Medtr8g466670, Medtr8g467450
